# RNA processing > pre-mRNA splicing > U6-associated LSm accessory ribonucleoprotein complex

Organism: Zostera marina
Source: MapMan bin assignment (PLAZA 5.0)

RNA processing > pre-mRNA splicing > U6-associated LSm accessory ribonucleoprotein complex > component LSm1 (2):
- Zosma01g03080
- Zosma01g30650

RNA processing > pre-mRNA splicing > U6-associated LSm accessory ribonucleoprotein complex > component LSm2 (1):
- Zosma02g24540

RNA processing > pre-mRNA splicing > U6-associated LSm accessory ribonucleoprotein complex > component LSm3 (1):
Zosma02g04860

RNA processing > pre-mRNA splicing > U6-associated LSm accessory ribonucleoprotein complex > component LSm4 (2):
- Zosma04g19360
- Zosma05g24670

RNA processing > pre-mRNA splicing > U6-associated LSm accessory ribonucleoprotein complex > component LSm5 (1):
Zosma03g06010

RNA processing > pre-mRNA splicing > U6-associated LSm accessory ribonucleoprotein complex > component LSm6 (1):
- Zosma06g05750

RNA processing > pre-mRNA splicing > U6-associated LSm accessory ribonucleoprotein complex > component LSm7 (1):
Zosma04g23100

RNA processing > pre-mRNA splicing > U6-associated LSm accessory ribonucleoprotein complex > component LSm8 (1):
Zosma03g36100

Identifier: 16.2.3
Parent bin: RNA processing > pre-mRNA splicing
Child terms with annotated genes: RNA processing > pre-mRNA splicing > U6-associated LSm accessory ribonucleoprotein complex > component LSm1 (2); RNA processing > pre-mRNA splicing > U6-associated LSm accessory ribonucleoprotein complex > component LSm2 (1); RNA processing > pre-mRNA splicing > U6-associated LSm accessory ribonucleoprotein complex > component LSm3 (1); RNA processing > pre-mRNA splicing > U6-associated LSm accessory ribonucleoprotein complex > component LSm4 (2); RNA processing > pre-mRNA splicing > U6-associated LSm accessory ribonucleoprotein complex > component LSm5 (1); RNA processing > pre-mRNA splicing > U6-associated LSm accessory ribonucleoprotein complex > component LSm6 (1); RNA processing > pre-mRNA splicing > U6-associated LSm accessory ribonucleoprotein complex > component LSm7 (1); RNA processing > pre-mRNA splicing > U6-associated LSm accessory ribonucleoprotein complex > component LSm8 (1)
